Secondary metabolism > terpenoids > methylerythritol phosphate (MEP) pathway > 4-diphosphocytidyl-2-C-methyl-D-erythritol kinase
Zea mays, MapMan bin assignment (MapMan store resource 537)

Identifier: 9.1.2.5
Parent bin: Secondary metabolism > terpenoids > methylerythritol phosphate (MEP) pathway

Genes assigned to this bin (1):
- LOC100282760 (uncharacterized LOC100282760)
